GMP biosynthesis via salvage pathway in Granulibacter bethesdensis CGDNIH1

Class: Purine metabolism. Proteins placed by automatic annotation (unreviewed entries).

Sub-pathway: GMP from guanine
Step 1 of 1: hypoxanthine phosphoribosyltransferase (EC 2.4.2.8); xanthine phosphoribosyltransferase (EC 2.4.2.22). Genes: gpt (GbCGDNIH1_1116, Q0BT38)
  GMP + diphosphate = guanine + 5-phospho-alpha-D-ribose 1-diphosphate [RHEA:25424]
  IMP + diphosphate = hypoxanthine + 5-phospho-alpha-D-ribose 1-diphosphate [RHEA:17973]
  XMP + diphosphate = xanthine + 5-phospho-alpha-D-ribose 1-diphosphate [RHEA:10800]
